Alanine and Aspartate Metabolism in Bacillus koreensis DSM 16467
Subsystem of EMBL GEMs Bacillus koreensis DSM 16467, a genome-scale metabolic model of Bacillus koreensis DSM 16467. It holds 7 reactions and 8 genes.
The model file names no subsystems; reactions are grouped by the subsystem or pathway that their identifiers have in BiGG, VMH, KEGG or MetaCyc, so a group may be only a fragment of its pathway.

1. Alanine racemase (ALAR), EC 5.1.1.1
   L-Alanine <=> D-Alanine  (cytosol)
   Genes: WP_053403429.1

2. L-alanine transaminase (ALATA_L), EC 2.6.1.2
   2-Oxoglutarate + L-Alanine <=> L-Glutamate + Pyruvate  (cytosol)
   Genes: WP_053400240.1

3. Aspartate transaminase (ASPTA), EC 2.6.1.1
   2-Oxoglutarate + L-Aspartate <=> L-Glutamate + Oxaloacetate  (cytosol)
   Genes: WP_053399805.1 or WP_053401863.1

4. L-asparaginase (ASNN), EC 3.5.1.38
   L-Asparagine + H2O => L-Aspartate + Ammonium  (cytosol)
   Genes: WP_053402284.1

5. Asparagine synthase (glutamine-hydrolysing) (ASNS1), EC 6.3.5.4
   L-Aspartate + ATP + L-Glutamine + H2O => AMP + L-Asparagine + L-Glutamate + H+ + Diphosphate  (cytosol)
   Genes: WP_053399407.1

6. L-aspartate oxidase (ASPO1), EC 1.4.3.2
   L-Aspartate + H2O + O2 => Hydrogen peroxide + Ammonium + Oxaloacetate  (cytosol)
   Genes: WP_083446482.1

7. L-aspartase (ASPT), EC 4.3.1.1
   L-Aspartate => Fumarate + Ammonium  (cytosol)
   Genes: WP_053399835.1

Genes: WP_053403429.1, WP_053400240.1, WP_053402284.1, WP_053399407.1, WP_083446482.1, WP_053399835.1, WP_053399805.1, WP_053401863.1